Organism: Desulforamulus ferrireducens. Proteins placed by automatic annotation (unreviewed entries).

Sub-pathway: phosphatidylglycerol from CDP-diacylglycerol
Step 1 of 2: CDP-diacylglycerol--glycerol-3-phosphate 1-phosphatidyltransferase (EC 2.7.8.5). Genes: B0537_09530 (A0A1S6IX04)
  a CDP-1,2-diacyl-sn-glycerol + sn-glycerol 3-phosphate = a 1,2-diacyl-sn-glycero-3-phospho-(1'-sn-glycero-3'-phosphate) + CMP + H(+) [RHEA:12593]

Pathway: phosphatidylglycerol biosynthesis (phospholipid metabolism) in Desulforamulus ferrireducens.
